Pentose phosphate pathway in Thiohalospira halophila DSM 15071

Class: Carbohydrate degradation. Proteins placed by automatic annotation (unreviewed entries).

Sub-pathway: D-ribose 5-phosphate from D-ribulose 5-phosphate (non-oxidative stage)
Step 1 of 1: ribose-5-phosphate isomerase (EC 5.3.1.6). Genes: rpiA (SAMN05660831_01646, A0A1I1SJG8)
  aldehydo-D-ribose 5-phosphate = D-ribulose 5-phosphate [RHEA:14657]

Sub-pathway: D-ribulose 5-phosphate from D-glucose 6-phosphate (oxidative stage)
Step 1 of 3: glucose-6-phosphate dehydrogenase (NADP(+)) (EC 1.1.1.49); glucose-6-phosphate dehydrogenase [NAD(P)(+)] (EC 1.1.1.363). Genes: zwf (SAMN05660831_00474, A0A1I1NWR3)
  D-glucose 6-phosphate + NADP(+) = 6-phospho-D-glucono-1,5-lactone + NADPH + H(+) [RHEA:15841]
Step 2 of 3: 6-phosphogluconolactonase (EC 3.1.1.31). Genes: pgl (SAMN05660831_00593, A0A1I1PFE9)
  6-phospho-D-glucono-1,5-lactone + H2O = 6-phospho-D-gluconate + H(+) [RHEA:12556]

Not placed at a step:
Other members. Genes: SAMN05660831_00473 (A0A1I1NWY9)
